Pathway: Mismatch repair - Leishmania infantum
KEGG pathway lif03430
Organism: Leishmania infantum (Eukaryotes > Protists > Euglenozoa > Kinetoplasts)
Derived from the reference map by orthology, which does not show that the pathway is active here.
Class: Genetic Information Processing > Replication and repair

DNA mismatch repair (MMR) is a highly conserved biological pathway that plays a key role in maintaining genomic stability. MMR corrects DNA mismatches generated during DNA replication, thereby preventing mutations from becoming permanent in dividing cells. MMR also suppresses homologous recombination and was recently shown to play a role in DNA damage signaling. Defects in MMR are associated with genome-wide instability, predisposition to certain types of cancer including HNPCC, resistance to certain chemotherapeutic agents, and abnormalities in meiosis and sterility in mammalian systems. The Escherichia coli MMR pathway has been extensively studied and is well characterized. In E. coli, the mismatch-activated MutS-MutL-ATP complex licenses MutH to incise the nearest unmethylated GATC sequence. UvrD and an exonuclease generate a gap. This gap is filled by pol III and DNA ligase. The GATC sites are then methylated by Dam. Several human MMR proteins have been identified based on their homology to E. coli MMR proteins. These include human homologs of MutS and MutL. Although E. coli MutS and MutL proteins are homodimers, human MutS and MutL homologs are heterodimers. The role of hemimethylated dGATC sites as a signal for strand discrimination is not conserved from E. coli to human. Human MMR is presumed to be nick-directed in vivo, and is thought to discriminate daughter and template strands using a strand-specific nick.

Genes:
- LINJ_35_1660: mismatch repair protein [K10858]
- LINJ_24_1460: putative mismatch repair protein [K08734]
- LINJ_33_0420: MSH2 [K08735]
- LINJ_15_1470: putative mismatch repair protein MSH3 [K08736]
- LINJ_24_1010: putative replication factor C, subunit 1 [K10754]
- LINJ_27_2560: putative replication factor C, subunit 4 [K10755]
- LINJ_30_2620: putative replication factor C, subunit 2 [K10755]
- LINJ_36_7020: putative replication factor C, subunit 5 [K10756]
- LINJ_35_3300: putative replication factor C, subunit 3 [K10756]
- LINJ_15_1500: putative proliferative cell nuclear antigen (PCNA) [K04802]
- LINJ_23_1530: conserved hypothetical protein [K10746; EC 3.1.-.-]
- RPA1 (LINJ_28_1940): putative replication factor A, 51kDa subunit [K07466]
- LINJ_15_0310: putative replication Factor A 28 kDa subunit [K10739]
- LINJ_33_1790: putative DNA polymerase delta catalytic subunit [K02327; EC 2.7.7.7]
- LINJ_25_1450: putative DNA polymerase delta subunit 2 [K02328]
- LINJ_30_3490: putative DNA ligase I [K10747; EC 6.5.1.1, 6.5.1.6, 6.5.1.7]
